Menaquinone biosynthesis in Hymenobacter mucosus

Class: Quinol/quinone metabolism. Proteins placed by automatic annotation (unreviewed entries).

Sub-pathway: menaquinol from 1,4-dihydroxy-2-naphthoate
Step 1 of 2: 1,4-dihydroxy-2-naphthoate polyprenyltransferase (EC 2.5.1.74). Genes: menA (SAMN06269173_104530, A0A238Y105)
  an all-trans-polyprenyl diphosphate + 1,4-dihydroxy-2-naphthoate + H(+) = a 2-demethylmenaquinol + CO2 + diphosphate [RHEA:26478]
Step 2 of 2: demethylmenaquinone methyltransferase (EC 2.1.1.163). Genes: menG (SAMN06269173_101449, A0A238VE65)
  a 2-demethylmenaquinol + S-adenosyl-L-methionine = a menaquinol + S-adenosyl-L-homocysteine + H(+) [RHEA:42640]

Not placed at a step:
Member: 2-succinyl-5-enolpyruvyl-6-hydroxy-3-cyclohexene-1-carboxylic-acid synthase (EC 2.2.1.9). Genes: menD (SAMN06269173_104433, A0A238XWF5)
  isochorismate + 2-oxoglutarate + H(+) = 5-enolpyruvoyl-6-hydroxy-2-succinyl-cyclohex-3-ene-1-carboxylate + CO2 [RHEA:25593]
Member: 1,4-dihydroxy-2-naphthoyl-CoA synthase (EC 4.1.3.36). Genes: menB (SAMN06269173_104434, A0A238XV79)
  2-succinylbenzoyl-CoA + H(+) = 1,4-dihydroxy-2-naphthoyl-CoA + H2O [RHEA:26562]
